glycogen storage disease type Ib pathway
Canis lupus familiaris, Rat Genome Database Pathway Ontology annotations

One of the two forms of the type I glycogen storage disease pathway involving glucose-6-phosphate, here due to mutations affecting the glucose-6-phosphate transporter. It is characterized by the accumulation of glycogen in particular organs and tissues.

Identifier: PW:0001993
Synonyms: glucose-6-phosphate transport defect pathway; glycogen storage disease pathway, type IB
Parent terms: is a glycogen storage disease pathway
Evidence codes: ISO sequence orthology

Genes annotated directly: ISO from SMPDB (21):
BPGM, ENO1, FBP1, G6PC1, GALM, GAPDH, GPI, HK2, LOC102157295, MDH2, MPC1, PANK1, PC, PCK1, PGAM1, PGAM2, PGM1, SLC25A11, SLC2A2, SLC37A4, TPI1
